A KEGG organism pathway
Organism: Candidatus Sodalis pierantonii (Prokaryotes > Bacteria > Enterobacteria > Sodalis)
The steps and any description are KEGG's general ones. This genome's genes are matched to them by orthology.

[Reaction sequence 1]
Step 1: Pyruvate + Thiamin diphosphate => 2-(alpha-Hydroxyethyl)thiamine diphosphate. Pyruvate + Thiamin diphosphate <=> 2-(alpha-Hydroxyethyl)thiamine diphosphate + CO2 (R00014, EC 1.2.4.1). Catalysed by pyruvate dehydrogenase E1 component: aceE (SOPEG_2671).
Step 2: 2-(alpha-Hydroxyethyl)thiamine diphosphate + Enzyme N6-(lipoyl)lysine <=> [Dihydrolipoyllysine-residue acetyltransferase] S-acetyldihydrolipoyllysine + Thiamin diphosphate (R03270, EC 1.2.4.1). Catalysed by pyruvate dehydrogenase E1 component: aceE.
Step 3: [Dihydrolipoyllysine-residue acetyltransferase] S-acetyldihydrolipoyllysine <=> Acetyl-CoA + Enzyme N6-(dihydrolipoyl)lysine. Acetyl-CoA + Enzyme N6-(dihydrolipoyl)lysine <=> CoA + [Dihydrolipoyllysine-residue acetyltransferase] S-acetyldihydrolipoyllysine (R02569, EC 2.3.1.12). Catalysed by pyruvate dehydrogenase E2 component (dihydrolipoyllysine-residue acetyltransferase): aceF (SOPEG_2670).
* Alternative to steps 1-3: Pyruvate => Acetyl-CoA. Pyruvate + CoA + NAD+ <=> Acetyl-CoA + CO2 + NADH + H+ (R00209, EC 1.2.1.104). Catalysed by pyruvate dehydrogenase E1 component: aceE; dihydrolipoyl dehydrogenase: lpdA (SOPEG_2669); pyruvate dehydrogenase E2 component (dihydrolipoyllysine-residue acetyltransferase): aceF.
Step 4: Enzyme N6-(dihydrolipoyl)lysine <=> Enzyme N6-(lipoyl)lysine. Enzyme N6-(dihydrolipoyl)lysine + NAD+ <=> Enzyme N6-(lipoyl)lysine + NADH + H+ (R07618, EC 1.8.1.4). Catalysed by dihydrolipoyl dehydrogenase: lpdA.

[Reaction sequence 2]
Step 1: Acetyl-CoA <=> Acetyl phosphate. Acetyl-CoA + Orthophosphate <=> CoA + Acetyl phosphate (R00230, EC 2.3.1.8). Catalysed by phosphate acetyltransferase: pta (SOPEG_2856).
Step 2: Acetyl phosphate <=> Acetate. ATP + Acetate <=> ADP + Acetyl phosphate (R00315, EC 2.7.2.1). Catalysed by acetate kinase: ackA (SOPEG_2855).

[Further reactions]
* Phosphoenolpyruvate => Oxaloacetate. Orthophosphate + Oxaloacetate <=> H2O + Phosphoenolpyruvate + CO2 (R00345, EC 4.1.1.31). Catalysed by phosphoenolpyruvate carboxylase: ppc (SOPEG_2696).
* Phosphoenolpyruvate => Pyruvate. ATP + Pyruvate <=> ADP + Phosphoenolpyruvate (R00200, EC 2.7.1.40). Catalysed by pyruvate kinase: pykF (SOPEG_2377), pykA (SOPEG_2574).
* Pyruvate => Acetate. Pyruvate + Ubiquinone + H2O <=> Acetate + Ubiquinol + CO2 (R03145, EC 1.2.5.1). Catalysed by pyruvate dehydrogenase (quinone): poxB (SOPEG_2020).
* Acetyl-CoA => Malonyl-CoA. ATP + Acetyl-CoA + HCO3- <=> ADP + Orthophosphate + Malonyl-CoA (R00742, EC 6.4.1.2). Catalysed by acetyl-CoA carboxylase, biotin carboxylase subunit: accC (SOPEG_3691); acetyl-CoA carboxylase carboxyl transferase subunit alpha: accA (SOPEG_3383); acetyl-CoA carboxylase carboxyl transferase subunit beta: accD (SOPEG_2873); acetyl-CoA carboxylase biotin carboxyl carrier protein: accB (SOPEG_3692).
* Oxaloacetate <=> Phosphoenolpyruvate. ATP + Oxaloacetate <=> ADP + Phosphoenolpyruvate + CO2 (R00341, EC 4.1.1.49). Catalysed by phosphoenolpyruvate carboxykinase (ATP): pck (SOPEG_0286).
* Phosphoenolpyruvate => Pyruvate. Nucleoside triphosphate + Pyruvate <=> NDP + Phosphoenolpyruvate (R02320, EC 2.7.1.40). Catalysed by pyruvate kinase: pykF, pykA.
* (S)-Malate <=> Fumarate. (S)-Malate <=> Fumarate + H2O (R01082, EC 4.2.1.2). Catalysed by fumarate hydratase, class II: fumC (SOPEG_2341).
* (S)-Malate <=> Oxaloacetate. (S)-Malate + FAD <=> Oxaloacetate + FADH2 (R01257, EC 1.1.5.4). Catalysed by malate dehydrogenase (quinone): mqo (SOPEG_3085).
* (R)-S-Lactoylglutathione => (R)-Lactate. (R)-S-Lactoylglutathione + H2O <=> Glutathione + (R)-Lactate (R01736, EC 3.1.2.6). Catalysed by hydroxyacylglutathione hydrolase: gloB (SOPEG_0762).
* (R)-S-Lactoylglutathione <=> Methylglyoxal. (R)-S-Lactoylglutathione <=> Glutathione + Methylglyoxal (R02530, EC 4.4.1.5). Catalysed by lactoylglutathione lyase: gloA (SOPEG_2368).

This pathway is Pyruvate metabolism - Candidatus Sodalis pierantonii.
KEGG pathway pes00620
Class: Metabolism > Carbohydrate metabolism

[Modules complete in this genome]
* Phosphate acetyltransferase-acetate kinase pathway, acetyl-CoA => acetate (M00579)
* Pyruvate oxidation, pyruvate => acetyl-CoA (M00307)
